Organism: Thermococcus pacificus. Proteins placed by automatic annotation (unreviewed entries).

Sub-pathway: XMP from IMP
Step 1 of 1: IMP dehydrogenase (EC 1.1.1.205). Genes: guaB (A3L08_03190, A0A218P6I4)
  IMP + NAD(+) + H2O = XMP + NADH + H(+) [RHEA:11708]

Pathway: XMP biosynthesis via de novo pathway (purine metabolism) in Thermococcus pacificus.
